RNA processing > RNA surveillance > mRNA deadenylation-dependent decay > mRNA decay factor (PAT1)
Musa acuminata, MapMan bin assignment (PLAZA 5.0)

Identifier: 16.4.2.5
Parent bin: RNA processing > RNA surveillance > mRNA deadenylation-dependent decay

Genes assigned to this bin (6):
Ma09_g31090, Ma05_g02180, Ma06_g21290, Ma09_g09680, Ma06_g33120, Ma04_g38410
